# Polyketide sugar unit biosynthesis - Georgenia wutianyii
KEGG pathway gez00523
Organism: Georgenia wutianyii (Prokaryotes > Bacteria > Actinomycetota > Georgenia)
Derived from the reference map by orthology, which does not show that the pathway is active here.
Class: Metabolism > Metabolism of terpenoids and polyketides

[dTDP-L-Rha biosynthesis, Glc-1P => dTDP-L-Rha (module M00793, complete in this genome)]
1. D-Glucose 1-phosphate => dTDP-glucose. dTTP + D-Glucose 1-phosphate <=> Diphosphate + dTDP-glucose (R02328, EC 2.7.7.24). Catalysed by glucose-1-phosphate thymidylyltransferase: rfbA (FE251_03160).
2. dTDP-glucose => dTDP-4-oxo-6-deoxy-D-glucose. dTDP-glucose <=> dTDP-4-oxo-6-deoxy-D-glucose + H2O (R06513, EC 4.2.1.46). Catalysed by dTDP-glucose 4,6-dehydratase: rfbB (FE251_02880).
3. dTDP-4-oxo-6-deoxy-D-glucose <=> dTDP-4-dehydro-beta-L-rhamnose (R06514, EC 5.1.3.13). Catalysed by dTDP-4-dehydrorhamnose 3,5-epimerase: FE251_03145.
4. dTDP-4-dehydro-beta-L-rhamnose => dTDP-L-rhamnose. dTDP-L-rhamnose + NADP+ <=> dTDP-4-dehydro-beta-L-rhamnose + NADPH + H+ (R02777, EC 1.1.1.133). Catalysed by dTDP-4-dehydrorhamnose reductase: rfbD (FE251_02895).

[Compounds on the reference map, across all species]
D-Glucose 1-phosphate; dTDP-4-dehydro-beta-L-rhamnose; dTDP-glucose; dTDP-6-deoxy-beta-L-talose; dTDP-L-rhamnose; dTDP-4-amino-4,6-dideoxy-D-glucose; dTDP-D-glucuronate; dTDP-3,4-dioxo-2,6-dideoxy-D-glucose; dTDP-D-fucose; dTDP-4-dimethylamino-4,6-dideoxy-5-C-methyl-D-allose; dTDP-4-oxo-5-C-methyl-L-rhamnose; dTDP-4-amino-4,6-dideoxy-5-C-methyl-D-allose; dTDP-4-oxo-6-deoxy-D-glucose; dTDP-3-oxo-6-deoxy-D-glucose; dTDP-3-oxo-4,6-dideoxy-D-glucose; dTDP-3-amino-3,4,6-trideoxy-D-glucose; dTDP-D-desosamine; dTDP-6-deoxy-D-allose; dTDP-3-methyl-4-oxo-2,6-dideoxy-L-allose; dTDP-L-mycarose; Maltol; dTDP-L-megosamine; dTDP-L-olivose; dTDP-L-oleandrose; dTDP-4-oxo-2,6-dideoxy-D-glucose; dTDP-3-amino-3,6-dideoxy-D-glucose; dTDP-4-oxo-6-deoxy-D-allose; dTDP-4-oxo-2,6-dideoxy-L-mannose; dTDP-4-oxo-2,6-dideoxy-D-allose; dTDP-D-mycaminose; dTDP-3-amino-2,3,6-trideoxy-4-keto-D-glucose; dTDP-5-dimethyl-L-lyxose; dTDP-3-oxo-2,6-dideoxy-D-glucose; dTDP-2,6-dideoxy-D-kanosamine; dTDP-D-angolosamine; dTDP-4-oxo-2,3,6-trideoxy-D-glucose; dTDP-4-amino-2,3,4,6-tetradeoxy-D-glucose; dTDP-D-forosamine; dTDP-3-methyl-4-oxo-2,6-dideoxy-D-glucose; dTDP-3-amino-3,6-dideoxy-alpha-D-galactopyranose; dTDP-3-dimethylamino-3,6-dideoxy-alpha-D-galactopyranose; dTDP-3-dehydro-6-deoxy-alpha-D-galactopyranose; dTDP-3-acetamido-3,6-dideoxy-alpha-D-galactopyranose; dTDP-alpha-D-fucofuranose; dTDP-3-O-methyl-4-oxo-2,6-dideoxy-L-mannose; dTDP-3-N,N-dimethylamino-2,3,6-trideoxy-4-keto-D-glucose; dTDP-3-N,N-dimethylamino-4-oxo-2,3,6-trideoxy-L-allose; dTDP-4-hydroxyamino-4,6-dideoxy-alpha-D-glucose; dTDP-4-deoxy-4-thio-alpha-D-digitoxose; dTDP-3-O-methyl-beta-L-rhamnose; dTDP-4-oxo-alpha-D-xylose; dTDP-4-oxo-2-deoxy-alpha-D-pentos-2-ene; dTDP-4-oxo-2-deoxy-beta-L-xylose; dTDP-4-amino-2,4-dideoxy-beta-L-xylose; dTDP-4-methylamino-2,4-dideoxy-beta-L-xylose; dTDP-4-ethylamino-3-O-methyl-2,4-dideoxy-L-threo-pentopyranose; dTDP-3-methyl-4-oxo-alpha-D-ribopyranose; dTDP-madurosamine

[Modules complete in this genome]
dTDP-L-Rha biosynthesis, Glc-1P => dTDP-L-Rha (M00793)

[Related pathways]
Novobiocin biosynthesis; Amino sugar and nucleotide sugar metabolism; Streptomycin biosynthesis
